Urea degradation in Jejuibacter calystegiae

Class: Nitrogen metabolism. Proteins placed by automatic annotation (unreviewed entries).

Sub-pathway: CO(2) and NH(3) from urea (urease route)
Step 1 of 1: urease (EC 3.5.1.5). Genes: ureB (FEM41_23030, A0A4P8YN71), ureA (FEM41_23025, A0A4P8YN74), ureC (FEM41_23035, A0A4P8YTS0)
  urea + 2 H2O + H(+) = hydrogencarbonate + 2 NH4(+) [RHEA:20557]
